Cell wall organisation > pectin > rhamnogalacturonan I > biosynthesis > beta-1,4-galactosyltransferase
Triticum aestivum, MapMan bin assignment (PLAZA 5.0)

Identifier: 21.3.2.1.3
Parent bin: Cell wall organisation > pectin > rhamnogalacturonan I > biosynthesis

Genes assigned to this bin (9):
LOC123158144, LOC123160528, LOC123145266, LOC123167636, LOC123137977, LOC123128170, LOC123150554, LOC123148383, LOC123165863
